Galactose metabolism in Parenemella sanctibonifatiensis
Subsystem of 2016505.3 (emmamglass/ProbioticsAndWomensHealth), a genome-scale metabolic model of Parenemella sanctibonifatiensis. It holds 16 reactions and 19 genes.
The model file names no subsystems; reactions are grouped by the subsystem or pathway that their identifiers have in BiGG, VMH, KEGG or MetaCyc, so a group may be only a fragment of its pathway.
The model names genes by KEGG entries, such as erf:FIU90_05980. These are probably homologs, not this organism's own genes.

- UDP-glucose ⇌ UDP-galactose in the cytosol. 4-epimerase (EC 5.1.3.2), encoded by erf:FIU90_05980 or iva:Isova_1441 or pgv:SL003B_1793 or fra:Francci3_2527 or cig:E7741_04585 or tfl:RPIT_13780.
- UDP-galactose ⇌ UDP-D-galacto-1,4-furanose in the cytosol. UDP-D-galactopyranose furanomutase (EC 5.4.99.9), encoded by lea:GNG26_11115.
- beta-Lactose + H2O ⇌ beta D-Galactose + ALPHA-D-GLUCOSE in the cytosol. Lactose galactohydrolase (EC 3.2.1.108), encoded by pms:KNP414_06207 or ttj:TTHB032 or srw:TUE45_06777.
- Sucrose + H2O ⇌ D-Fructose + ALPHA-D-GLUCOSE in the cytosol. Sucrose Alpha-Glucohydrolase (EC 3.2.1.10, 3.2.1.20, 3.2.1.26), encoded by ppc:HMPREF9154_0315 or dco:SAMEA4475696_1400 or ctu:CTU_14290.
- Melibiose + H2O ⇌ alpha-D-Galactose + ALPHA-D-GLUCOSE in the cytosol. Melibiose Galactohydrolase (EC 3.2.1.22), encoded by arn:CGK93_02310 or oek:FFI11_001295.
- Melitose + H2O ⇌ Sucrose + alpha-D-Galactose in the cytosol. R06070 (EC 3.2.1.-, 3.2.1.22), encoded by arn:CGK93_02310 or oek:FFI11_001295.
- Stachyose + H2O ⇌ Melitose + alpha-D-Galactose in the cytosol. R03634 (EC 3.2.1.22), encoded by arn:CGK93_02310 or oek:FFI11_001295.
- Manninotriose + H2O ⇌ Galactose + Melibiose in the cytosol. Manninotriose Galactohydrolase (EC 3.2.1.22), encoded by arn:CGK93_02310 or oek:FFI11_001295.
- ATP + Galactose ⇌ D-Galactose 1-phosphate + ADP + H+ in the cytosol. ATP:D-galactose 1-phosphotransferase (EC 2.7.1.6), encoded by tdf:H9L22_04500.
- Galactosylglycerol + H2O ⇌ Glycerol + Galactose in the cytosol. Galactosylglycerol Galactohydrolase (EC 3.2.1.22), encoded by arn:CGK93_02310 or oek:FFI11_001295.
- Melibiitol + H2O ⇌ Galactose + Sorbitol in the cytosol. Melibiitol Galactohydrolase (EC 3.2.1.22), encoded by arn:CGK93_02310 or oek:FFI11_001295.
- Epimelibiose + H2O ⇌ D-Mannose + Galactose in the cytosol. Epimelibiose Galactohydrolase (EC 3.2.1.22), encoded by arn:CGK93_02310 or oek:FFI11_001295.
- Galactinol + H2O ⇌ Galactose + L-Inositol in the cytosol. 3-O-Alpha-D-Galactosyl-1D-Myo-Inositol Galactohydrolase (EC 3.2.1.22), encoded by arn:CGK93_02310 or oek:FFI11_001295.
- D-Tagatose 6-phosphate + ATP ⇌ ADP + H+ + D-Tagatose 1,6-biphosphate in the cytosol. ATP:D-tagatose-6-phosphate 1-phosphotransferase (EC 2.7.1.11, 2.7.1.144, 2.7.1.56), encoded by cfi:Celf_1847.
- D-Tagatose 1,6-biphosphate ⇌ Glycerone-phosphate + Glyceraldehyde3-phosphate in the cytosol. D-Tagatose 1,6-Bisphosphate D-Glyceraldehyde-3-Phosphate-Lyase (Glycerone-Phosphate-Forming) (EC 4.1.2.40), encoded by plab:C6361_01605.
- D-Galactonate → 2-Dehydro-3-deoxy-D-galactonate + H2O in the cytosol. D-Galactonate hydro-lyase (EC 4.2.1.6), encoded by mtem:GCE86_11870.